# Protein modification > phosphorylation > TKL protein kinase superfamily > receptor-like protein kinase (RLCK-IV)

Organism: Hordeum vulgare
Source: MapMan bin assignment (PLAZA 5.0)

Genes assigned to this bin (6):
- Horvu_MOREX_2H01G524900
- Horvu_MOREX_3H01G524500
- Horvu_MOREX_4H01G469600
- Horvu_MOREX_5H01G279500
- Horvu_MOREX_5H01G684700
- Horvu_MOREX_6H01G585300

Identifier: 18.4.1.34
Parent bin: Protein modification > phosphorylation > TKL protein kinase superfamily
